Organism: Methylomusa anaerophila. Proteins placed by automatic annotation (unreviewed entries).

Sub-pathway: prephenate from chorismate
Step 1 of 1: chorismate mutase (EC 5.4.99.5). Genes: aroH (MAMMFC1_03448, A0A348ANV4)
  chorismate = prephenate [RHEA:13897]

Pathway: prephenate biosynthesis (metabolic intermediate biosynthesis) in Methylomusa anaerophila.
